Pathway: Biotin metabolism - Thermosynechococcus sp. NK55
KEGG pathway thn00780
Organism: Thermosynechococcus sp. NK55 (Prokaryotes > Bacteria > Cyanobacteriota > Thermosynechococcus)
Genes are placed on KEGG's reference pathway by orthology. The organism may not use every step.
Class: Metabolism > Metabolism of cofactors and vitamins

Biotin biosynthesis, pimeloyl-ACP/CoA => biotin (module M00123, complete in this genome)
Step 1: Pimeloyl-[acyl-carrier protein] => 8-Amino-7-oxononanoate. Pimeloyl-[acyl-carrier protein] + L-Alanine <=> 8-Amino-7-oxononanoate + Acyl-carrier protein + CO2 (R10124, EC 2.3.1.47). Catalysed by 8-amino-7-oxononanoate synthase: bioF (NK55_03100).
Step 2: New starting compound: Pimeloyl-CoA => 8-Amino-7-oxononanoate. Pimeloyl-CoA + L-Alanine <=> 8-Amino-7-oxononanoate + CoA + CO2 (R03210, EC 2.3.1.47). Catalysed by 8-amino-7-oxononanoate synthase: bioF.
Step 3: 8-Amino-7-oxononanoate => 7,8-Diaminononanoate. S-Adenosyl-L-methionine + 8-Amino-7-oxononanoate <=> S-Adenosyl-4-methylthio-2-oxobutanoate + 7,8-Diaminononanoate (R03231, EC 2.6.1.62). Catalysed by adenosylmethionine---8-amino-7-oxononanoate aminotransferase: bioA (NK55_06370).
Step 4: 7,8-Diaminononanoate => Dethiobiotin. ATP + 7,8-Diaminononanoate + CO2 <=> ADP + Orthophosphate + Dethiobiotin (R03182, EC 6.3.3.3). Catalysed by dethiobiotin synthetase: bioD (NK55_01005).
Step 5: Dethiobiotin => Biotin. Dethiobiotin + Sulfur donor + 2 S-Adenosyl-L-methionine + 2 e- + 2 H+ <=> Biotin + 2 L-Methionine + 2 5'-Deoxyadenosine (R01078, EC 2.8.1.6). Catalysed by biotin synthase: bioB (NK55_01395).

Pimeloyl-ACP biosynthesis, BioC-BioH pathway, malonyl-ACP => pimeloyl-ACP (module M00572, partly present)
Step 1: Malonyl-[acyl-carrier protein] => Malonyl-[acp] methyl ester. Reaction R09543. No gene is listed for this step.
Step 2: Malonyl-[acp] methyl ester => 3-Ketoglutaryl-[acp] methyl ester. Malonyl-[acp] methyl ester + Malonyl-[acyl-carrier protein] <=> 3-Ketoglutaryl-[acp] methyl ester + CO2 + Acyl-carrier protein (R10115, EC 2.3.1.179). Catalysed by 3-oxoacyl-[acyl-carrier-protein] synthase II: fabB (NK55_01575), fabF (NK55_06025).
Step 3: 3-Ketoglutaryl-[acp] methyl ester => 3-Hydroxyglutaryl-[acp] methyl ester. 3-Ketoglutaryl-[acp] methyl ester + NADPH + H+ <=> 3-Hydroxyglutaryl-[acp] methyl ester + NADP+ (R10116, EC 1.1.1.100). Catalysed by 3-oxoacyl-[acyl-carrier protein] reductase: fabG (NK55_04150).
Step 4: 3-Hydroxyglutaryl-[acp] methyl ester => Enoylglutaryl-[acp] methyl ester. 3-Hydroxyglutaryl-[acp] methyl ester <=> Enoylglutaryl-[acp] methyl ester + H2O (R10117, EC 4.2.1.59). Catalysed by 3-hydroxyacyl-[acyl-carrier-protein] dehydratase: fabZ (NK55_05605).
Step 5: Enoylglutaryl-[acp] methyl ester => Glutaryl-[acp] methyl ester. Enoylglutaryl-[acp] methyl ester + NADPH + H+ <=> Glutaryl-[acp] methyl ester + NADP+ (R10118, EC 1.3.1.10). Catalysed by enoyl-[acyl-carrier protein] reductase I: fabI (NK55_05110).
Step 6: Glutaryl-[acp] methyl ester => 3-Ketopimeloyl-[acp] methyl ester. Glutaryl-[acp] methyl ester + Malonyl-[acyl-carrier protein] <=> 3-Ketopimeloyl-[acp] methyl ester + CO2 + Acyl-carrier protein (R10119, EC 2.3.1.179). Catalysed by 3-oxoacyl-[acyl-carrier-protein] synthase II: fabB, fabF.
Step 7: 3-Ketopimeloyl-[acp] methyl ester => 3-Hydroxypimeloyl-[acp] methyl ester. 3-Ketopimeloyl-[acp] methyl ester + NADPH + H+ <=> 3-Hydroxypimeloyl-[acp] methyl ester + NADP+ (R10120, EC 1.1.1.100). Catalysed by 3-oxoacyl-[acyl-carrier protein] reductase: fabG.
Step 8: 3-Hydroxypimeloyl-[acp] methyl ester => Enoylpimeloyl-[acp] methyl ester. 3-Hydroxypimeloyl-[acp] methyl ester <=> Enoylpimeloyl-[acp] methyl ester + H2O (R10121, EC 4.2.1.59). Catalysed by 3-hydroxyacyl-[acyl-carrier-protein] dehydratase: fabZ.
Step 9: Enoylpimeloyl-[acp] methyl ester => Pimeloyl-[acyl-carrier protein] methyl ester. Enoylpimeloyl-[acp] methyl ester + NADPH + H+ <=> Pimeloyl-[acyl-carrier protein] methyl ester + NADP+ (R10122, EC 1.3.1.10). Catalysed by enoyl-[acyl-carrier protein] reductase I: fabI.
Step 10: Pimeloyl-[acyl-carrier protein] methyl ester => Pimeloyl-[acyl-carrier protein]. Reaction R09725. No gene is listed for this step.

Further reactions
  8-Amino-7-(carboxyamino)nonanoate => Dethiobiotin. 8-Amino-7-(carboxyamino)nonanoate + ATP <=> Dethiobiotin + ADP + Orthophosphate (R12934, EC 6.3.3.3). Catalysed by dethiobiotin synthetase: bioD.
  Biotin => Biotinyl-5'-AMP. ATP + Biotin <=> Diphosphate + Biotinyl-5'-AMP (R01074, EC 6.3.4.15). Catalysed by BirA family transcriptional regulator, biotin operon repressor / biotin---[acetyl-CoA-carboxylase] ligase: birA (NK55_01605).
  Biotinyl-5'-AMP => Holo-[carboxylase]. Biotinyl-5'-AMP + Apo-[carboxylase] <=> AMP + Holo-[carboxylase] (R05145, EC 6.3.4.15). Catalysed by BirA family transcriptional regulator, biotin operon repressor / biotin---[acetyl-CoA-carboxylase] ligase: birA.

Modules complete in this genome
  Biotin biosynthesis, pimeloyl-ACP/CoA => biotin (M00123)
